Thhalv10016974m.g targets
Eutrema salsugineum, PlantRegMap

Method: promoter scan with the factor's binding motif, no further support

Genes with the motif in their promoter (288):
Thhalv10000147m.g, Thhalv10000210m.g, Thhalv10000345m.g, Thhalv10000467m.g, Thhalv10000596m.g, Thhalv10000665m.g, Thhalv10000929m.g, Thhalv10000996m.g, Thhalv10001174m.g, Thhalv10001193m.g, Thhalv10001359m.g, Thhalv10001421m.g, Thhalv10001869m.g, Thhalv10001931m.g, Thhalv10002264m.g, Thhalv10002279m.g, Thhalv10002463m.g, Thhalv10002493m.g, Thhalv10002649m.g, Thhalv10002656m.g, Thhalv10002659m.g, Thhalv10002745m.g, Thhalv10003084m.g, Thhalv10003343m.g, Thhalv10003370m.g,
Thhalv10003398m.g, Thhalv10003592m.g, Thhalv10003952m.g, Thhalv10004095m.g, Thhalv10004203m.g, Thhalv10004409m.g, Thhalv10004538m.g, Thhalv10004683m.g, Thhalv10004698m.g, Thhalv10004730m.g, Thhalv10004836m.g, Thhalv10005049m.g, Thhalv10005103m.g, Thhalv10005165m.g, Thhalv10005208m.g, Thhalv10005317m.g, Thhalv10005754m.g, Thhalv10005921m.g, Thhalv10005952m.g, Thhalv10006037m.g, Thhalv10006143m.g, Thhalv10006350m.g, Thhalv10006436m.g, Thhalv10006470m.g, Thhalv10006665m.g,
Thhalv10006862m.g, Thhalv10006886m.g, Thhalv10006957m.g, Thhalv10007122m.g, Thhalv10007160m.g, Thhalv10007309m.g, Thhalv10007454m.g, Thhalv10007675m.g, Thhalv10007875m.g, Thhalv10007876m.g, Thhalv10008042m.g, Thhalv10008071m.g, Thhalv10008074m.g, Thhalv10008081m.g, Thhalv10008158m.g, Thhalv10008464m.g, Thhalv10008530m.g, Thhalv10008733m.g, Thhalv10008743m.g, Thhalv10008815m.g, Thhalv10008849m.g, Thhalv10008932m.g, Thhalv10008936m.g, Thhalv10009054m.g, Thhalv10009107m.g,
Thhalv10009116m.g, Thhalv10009155m.g, Thhalv10009198m.g, Thhalv10009304m.g, Thhalv10009334m.g, Thhalv10009350m.g, Thhalv10009478m.g, Thhalv10009490m.g, Thhalv10009773m.g, Thhalv10009794m.g, Thhalv10009868m.g, Thhalv10009902m.g, Thhalv10010196m.g, Thhalv10010265m.g, Thhalv10010464m.g, Thhalv10010651m.g, Thhalv10010696m.g, Thhalv10010729m.g, Thhalv10010865m.g, Thhalv10010982m.g, Thhalv10010994m.g, Thhalv10011027m.g, Thhalv10011082m.g, Thhalv10011247m.g, Thhalv10011263m.g,
Thhalv10011387m.g, Thhalv10011410m.g, Thhalv10011516m.g, Thhalv10011566m.g, Thhalv10011646m.g, Thhalv10011766m.g, Thhalv10011889m.g, Thhalv10011910m.g, Thhalv10011970m.g, Thhalv10012165m.g, Thhalv10012184m.g, Thhalv10012195m.g, Thhalv10012423m.g, Thhalv10012474m.g, Thhalv10012567m.g, Thhalv10012647m.g, Thhalv10012741m.g, Thhalv10012859m.g, Thhalv10012861m.g, Thhalv10012879m.g, Thhalv10013284m.g, Thhalv10013293m.g, Thhalv10013300m.g, Thhalv10013645m.g, Thhalv10014106m.g,
Thhalv10014145m.g, Thhalv10014182m.g, Thhalv10014198m.g, Thhalv10014201m.g, Thhalv10014335m.g, Thhalv10014362m.g, Thhalv10014403m.g, Thhalv10014513m.g, Thhalv10014521m.g, Thhalv10014563m.g, Thhalv10014683m.g, Thhalv10014716m.g, Thhalv10014898m.g, Thhalv10014975m.g, Thhalv10014978m.g, Thhalv10015011m.g, Thhalv10015212m.g, Thhalv10015289m.g, Thhalv10015327m.g, Thhalv10015332m.g, Thhalv10015336m.g, Thhalv10015346m.g, Thhalv10015376m.g, Thhalv10015435m.g, Thhalv10015453m.g,
Thhalv10015510m.g, Thhalv10015585m.g, Thhalv10015619m.g, Thhalv10015620m.g, Thhalv10015732m.g, Thhalv10015884m.g, Thhalv10016051m.g, Thhalv10016482m.g, Thhalv10016569m.g, Thhalv10016591m.g, Thhalv10016596m.g, Thhalv10017011m.g, Thhalv10017099m.g, Thhalv10017153m.g, Thhalv10017280m.g, Thhalv10017338m.g, Thhalv10017738m.g, Thhalv10017743m.g, Thhalv10017786m.g, Thhalv10017808m.g, Thhalv10017952m.g, Thhalv10018072m.g, Thhalv10018080m.g, Thhalv10018136m.g, Thhalv10018158m.g,
Thhalv10018219m.g, Thhalv10018492m.g, Thhalv10018504m.g, Thhalv10018551m.g, Thhalv10018588m.g, Thhalv10018626m.g, Thhalv10018638m.g, Thhalv10018723m.g, Thhalv10018927m.g, Thhalv10019082m.g, Thhalv10019124m.g, Thhalv10019361m.g, Thhalv10019420m.g, Thhalv10019428m.g, Thhalv10019488m.g, Thhalv10019532m.g, Thhalv10019557m.g, Thhalv10019610m.g, Thhalv10019738m.g, Thhalv10019755m.g, Thhalv10019785m.g, Thhalv10019791m.g, Thhalv10019881m.g, Thhalv10019963m.g, Thhalv10019973m.g,
Thhalv10020076m.g, Thhalv10020155m.g, Thhalv10020276m.g, Thhalv10020327m.g, Thhalv10020330m.g, Thhalv10020349m.g, Thhalv10020436m.g, Thhalv10020447m.g, Thhalv10020484m.g, Thhalv10020798m.g, Thhalv10020882m.g, Thhalv10020932m.g, Thhalv10021070m.g, Thhalv10021262m.g, Thhalv10021454m.g, Thhalv10021619m.g, Thhalv10021864m.g, Thhalv10021925m.g, Thhalv10021991m.g, Thhalv10022086m.g, Thhalv10022089m.g, Thhalv10022149m.g, Thhalv10022253m.g, Thhalv10022291m.g, Thhalv10022452m.g,
Thhalv10022618m.g, Thhalv10022625m.g, Thhalv10022667m.g, Thhalv10022717m.g, Thhalv10022728m.g, Thhalv10022739m.g, Thhalv10022745m.g, Thhalv10022844m.g, Thhalv10022876m.g, Thhalv10022878m.g, Thhalv10022926m.g, Thhalv10022934m.g, Thhalv10023060m.g, Thhalv10023339m.g, Thhalv10023346m.g, Thhalv10023800m.g, Thhalv10023828m.g, Thhalv10023897m.g, Thhalv10024004m.g, Thhalv10024053m.g, Thhalv10024068m.g, Thhalv10024448m.g, Thhalv10024595m.g, Thhalv10024670m.g, Thhalv10024699m.g,
Thhalv10024710m.g, Thhalv10024855m.g, Thhalv10025111m.g, Thhalv10025118m.g, Thhalv10025144m.g, Thhalv10025345m.g, Thhalv10025532m.g, Thhalv10025781m.g, Thhalv10025943m.g, Thhalv10025952m.g, Thhalv10026013m.g, Thhalv10026130m.g, Thhalv10026283m.g, Thhalv10026472m.g, Thhalv10026496m.g, Thhalv10026609m.g, Thhalv10026659m.g, Thhalv10026966m.g, Thhalv10027000m.g, Thhalv10027017m.g, Thhalv10027232m.g, Thhalv10027382m.g, Thhalv10027424m.g, Thhalv10027544m.g, Thhalv10027640m.g,
Thhalv10027940m.g, Thhalv10028141m.g, Thhalv10028326m.g, Thhalv10028384m.g, Thhalv10028538m.g, Thhalv10028572m.g, Thhalv10028782m.g, Thhalv10028848m.g, Thhalv10028873m.g, Thhalv10028912m.g, Thhalv10029008m.g, Thhalv10029250m.g, Thhalv10029277m.g
